Lysine biosynthesis - Trinickia caryophylli
KEGG pathway tcar00300
Organism: Trinickia caryophylli (Prokaryotes > Bacteria > Betaproteobacteria > Trinickia)
Genes are placed on KEGG's reference pathway by orthology. The organism may not use every step.
Class: Metabolism > Amino acid metabolism

## Lysine biosynthesis, succinyl-DAP pathway, aspartate => lysine (module M00016, complete in this genome)
1) L-Aspartate => 4-Phospho-L-aspartate. ATP + L-Aspartate <=> ADP + 4-Phospho-L-aspartate (R00480, EC 2.7.2.4). Catalysed by aspartate kinase: U0034_02430.
2) 4-Phospho-L-aspartate => L-Aspartate 4-semialdehyde. L-Aspartate 4-semialdehyde + Orthophosphate + NADP+ <=> 4-Phospho-L-aspartate + NADPH + H+ (R02291, EC 1.2.1.11). Catalysed by aspartate-semialdehyde dehydrogenase: asd (U0034_27035).
3) L-Aspartate 4-semialdehyde => (2S,4S)-4-Hydroxy-2,3,4,5-tetrahydrodipicolinate. L-Aspartate 4-semialdehyde + Pyruvate <=> (2S,4S)-4-Hydroxy-2,3,4,5-tetrahydrodipicolinate + H2O (R10147, EC 4.3.3.7). Catalysed by 4-hydroxy-tetrahydrodipicolinate synthase: U0034_26560, dapA (U0034_28565), dapA (U0034_29100), dapA (U0034_02635), U0034_21245.
4) (2S,4S)-4-Hydroxy-2,3,4,5-tetrahydrodipicolinate => 2,3,4,5-Tetrahydrodipicolinate. 2,3,4,5-Tetrahydrodipicolinate + NAD+ + H2O <=> (2S,4S)-4-Hydroxy-2,3,4,5-tetrahydrodipicolinate + NADH + H+ (R04198, EC 1.17.1.8). Catalysed by 4-hydroxy-tetrahydrodipicolinate reductase: dapB (U0034_06560). Alternatively: 2,3,4,5-Tetrahydrodipicolinate + NADP+ + H2O <=> (2S,4S)-4-Hydroxy-2,3,4,5-tetrahydrodipicolinate + NADPH + H+ (R04199, EC 1.17.1.8). Catalysed by 4-hydroxy-tetrahydrodipicolinate reductase: dapB.
5) 2,3,4,5-Tetrahydrodipicolinate => N-Succinyl-2-L-amino-6-oxoheptanedioate. Succinyl-CoA + 2,3,4,5-Tetrahydrodipicolinate + H2O <=> CoA + N-Succinyl-2-L-amino-6-oxoheptanedioate (R04365, EC 2.3.1.117). Catalysed by 2,3,4,5-tetrahydropyridine-2,6-dicarboxylate N-succinyltransferase: dapD (U0034_01810).
6) N-Succinyl-2-L-amino-6-oxoheptanedioate <=> N-Succinyl-LL-2,6-diaminoheptanedioate. N-Succinyl-LL-2,6-diaminoheptanedioate + 2-Oxoglutarate <=> N-Succinyl-2-L-amino-6-oxoheptanedioate + L-Glutamate (R04475, EC 2.6.1.17). Catalysed by acetylornithine/N-succinyldiaminopimelate aminotransferase: U0034_14070; N-succinyldiaminopimelate aminotransferase: dapC (U0034_01805).
7) N-Succinyl-LL-2,6-diaminoheptanedioate => LL-2,6-Diaminoheptanedioate. N-Succinyl-LL-2,6-diaminoheptanedioate + H2O <=> Succinate + LL-2,6-Diaminoheptanedioate (R02734, EC 3.5.1.18). Catalysed by succinyl-diaminopimelate desuccinylase: dapE (U0034_01820).
8) LL-2,6-Diaminoheptanedioate <=> meso-2,6-Diaminoheptanedioate (R02735, EC 5.1.1.7). Catalysed by diaminopimelate epimerase: dapF (U0034_10820).
9) meso-2,6-Diaminoheptanedioate => L-Lysine. meso-2,6-Diaminoheptanedioate <=> L-Lysine + CO2 (R00451, EC 4.1.1.20). Catalysed by diaminopimelate decarboxylase: U0034_25950, lysA (U0034_07895), U0034_20800.

## Further reactions
- 2-Oxoadipate <=> L-2-Aminoadipate. L-2-Aminoadipate + 2-Oxoglutarate <=> 2-Oxoadipate + L-Glutamate (R01939, EC 2.6.1.39). Catalysed by 2-aminoadipate transaminase: U0034_14845.
- meso-2,6-Diaminoheptanedioate => UDP-N-acetylmuramoyl-L-alanyl-gamma-D-glutamyl-meso-2,6-diaminopimelate. ATP + UDP-N-acetylmuramoyl-L-alanyl-D-glutamate + meso-2,6-Diaminoheptanedioate <=> ADP + Orthophosphate + UDP-N-acetylmuramoyl-L-alanyl-gamma-D-glutamyl-meso-2,6-diaminopimelate (R02788, EC 6.3.2.13). Catalysed by UDP-N-acetylmuramoyl-L-alanyl-D-glutamate--2,6-diaminopimelate ligase: U0034_06970.
- UDP-N-acetylmuramoyl-L-alanyl-gamma-D-glutamyl-meso-2,6-diaminopimelate => UDP-N-acetylmuramoyl-L-alanyl-D-glutamyl-6-carboxy-L-lysyl-D-alanyl-D-alanine. ATP + UDP-N-acetylmuramoyl-L-alanyl-gamma-D-glutamyl-meso-2,6-diaminopimelate + D-Alanyl-D-alanine <=> ADP + Orthophosphate + UDP-N-acetylmuramoyl-L-alanyl-D-glutamyl-6-carboxy-L-lysyl-D-alanyl-D-alanine (R04617, EC 6.3.2.10). Catalysed by UDP-N-acetylmuramoyl-tripeptide--D-alanyl-D-alanine ligase: murF (U0034_06965).
- L-Homoserine <=> L-Aspartate 4-semialdehyde. L-Homoserine + NAD+ <=> L-Aspartate 4-semialdehyde + NADH + H+ (R01773, EC 1.1.1.3). Catalysed by homoserine dehydrogenase: U0034_19195.
- L-Homoserine <=> L-Aspartate 4-semialdehyde. L-Homoserine + NADP+ <=> L-Aspartate 4-semialdehyde + NADPH + H+ (R01775, EC 1.1.1.3). Catalysed by homoserine dehydrogenase: U0034_19195.

## Modules complete in this genome
- Lysine biosynthesis, succinyl-DAP pathway, aspartate => lysine (M00016)
